Phosphatidylethanolamine biosynthesis in Nitrincola tapanii

Class: Phospholipid metabolism. Proteins placed by automatic annotation (unreviewed entries).

Sub-pathway: phosphatidylethanolamine from CDP-diacylglycerol
Step 2 of 2: phosphatidylserine decarboxylase (EC 4.1.1.65). Genes: psd (E1H14_07925, A0A5A9W3N0)
  a 1,2-diacyl-sn-glycero-3-phospho-L-serine + H(+) = a 1,2-diacyl-sn-glycero-3-phosphoethanolamine + CO2 [RHEA:20828]
